Target: Mfsd5
Organism: Mus musculus (translated from human by orthology)
Identifier: Q921Y4
Protein name: Solute carrier family 61 member 1

Regulation collected from pathway and interaction resources:
1. Binding partners, no direction known: Creb3l1 [HuRI, IntAct; PMID 25416956, 32296183]; Cyb5b [HuRI, IntAct; PMID 32296183]; Mmgt1 [HuRI, IntAct; PMID 32296183]; Pgrmc2 [HuRI, IntAct; PMID 32296183]; Sec22b [HuRI, IntAct; PMID 32296183]